divinyl ether biosynthesis II

Organism: Zea mays CML247
Source: MaizeGDB_E2P2_CML247 E2P2 pathway table (computationally predicted pathway/genome database)

Identifier: PWY-5409
Pathway class: Fatty Acid Derivative Biosynthesis
Expected taxonomic range: Viridiplantae
Evidence in the reference record: computational

Summary (from the reference record of this pathway):
Divinyl ethers colneleic acid and colnelenic acid are known plant defense compounds, reported from a few solanaceae species including tomato, potato and tobacco. They are produced by the concerted activities of 9-lipoxygenase (9-LOX) and 9-divinyl ether synthase (9-DES) from linoleic acid and linolenic acid (divinyl ether biosynthesis I). In addition to these two well known divinyl ethers, divinyl ethers that are produced by 13-LOX and 13-DES have been reported from garlic.

Reaction steps:
1. linoleate + dioxygen => (13S)-HPODE (EC 1.13.11.12; LIPOXYGENASE-RXN)
   enzyme: linoleate 13S-lipoxygenase, encoded by Zm00023ab007010, Zm00023ab036340, Zm00023ab083620, Zm00023ab211830, Zm00023ab243630, Zm00023ab435910
2. (13S)-HPODE => etheroleate + H2O (EC 4.2.1.M18; RXN-8504)
   no enzyme is linked to this step in the database

Genes (6): Zm00023ab007010, Zm00023ab036340, Zm00023ab083620, Zm00023ab211830, Zm00023ab243630, Zm00023ab435910
